Pathway: ErbB signaling pathway - Larus michahellis (yellow-legged gull)
KEGG pathway lmic04012
Organism: Larus michahellis (yellow-legged gull) (Eukaryotes > Animals > Birds > other Neoaves)
Projected from a reference pathway through KEGG orthologs, so not all of it need apply to this organism.
Only part of this genome's gene assignments is listed here.
Class: Environmental Information Processing > Signal transduction

## Interactions and regulation (reference wiring, genes placed by orthology)
  EGF activates EGFR.
  EGFR activates PLCG1/PLCG2/141739865 [PLCG1], 141732499 [STAT5B], CRK/CRKL and SHC1 group (SHC1, SHC2, SHC3, SHC4) by phosphorylation.
  EGFR activates SRC and GRB2.
  PLCG1/PLCG2/141739865 [PLCG1] is linked to CAMK2B group (CAMK2B, CAMK2D, CAMK2G, CAMK2A) via D-myo-Inositol 1,4,5-trisphosphate.
  PLCG1/PLCG2/141739865 [PLCG1] is linked to PRKCA/PRKCB via Diacylglycerol.
  SRC activates PTK2 by phosphorylation.
  CRK/CRKL activates ABL1/ABL2.
  SHC1 group activates GRB2.
  GRB2 activates SOS1/SOS2.
  SOS1/SOS2 activates HRAS/KRAS/NRAS.
  HRAS/KRAS/NRAS activates BRAF/RAF1.
  BRAF/RAF1 activates MAP2K1/MAP2K2 by phosphorylation.
  MAP2K1/MAP2K2 activates MAPK1 by phosphorylation.
  MAPK1 activates MYC by phosphorylation.
  GRB2 activates GAB1.
  GAB1 activates PIK3CA group (PIK3CA, PIK3CB, PIK3CD, PIK3R2, PIK3R1, PIK3R3).
  PIK3CA group is linked to AKT3/AKT1/141736789 [AKT] via Phosphatidylinositol-3,4,5-trisphosphate.
  AKT3/AKT1/141736789 [AKT] activates MTOR by phosphorylation.
  AKT3/AKT1/141736789 [AKT] inhibits GSK3B, CDKN1B and CDKN1A/141737811 [CDKN1A] by phosphorylation.
  MTOR activates RPS6KB2/RPS6KB1 by phosphorylation.
  MTOR inhibits EIF4EBP1 by phosphorylation.
  EGFR activates PLCG1/PLCG2/141739865 [PLCG1], CBL/CBLB, 141732499 [STAT5B] and CRK/CRKL by phosphorylation.
  EGFR activates SRC and GRB2.
  TGFA activates EGFR.
  AREG activates EGFR.
  HBEGF activates EGFR and ERBB4.
  ERBB4 activates SHC1 group by phosphorylation.
  ERBB4 activates GRB2 and PIK3CA group.
  ERBB4 activates 141732499 [STAT5B] by phosphorylation.
  EREG activates EGFR and ERBB4.
  ERBB2 activates SHC1 group by phosphorylation.
  ERBB2 activates GRB2.
  PAK1 group (PAK1, PAK2, PAK3, PAK5, PAK6) acts indirectly on MAP2K4/MAP2K7.
  MAP2K4/MAP2K7 activates MAPK10/MAPK8/MAPK9 by phosphorylation.
  MAPK10/MAPK8/MAPK9 activates JUN by phosphorylation.
  NRG2 activates ERBB3 and ERBB4.
  ERBB3 activates PIK3CA group.
  The complex of ERBB3 + ERBB2 activates SHC1 group by phosphorylation.
  The complex of ERBB3 + ERBB2 activates GRB2.
  NRG3 activates ERBB4.
  NRG4 activates ERBB4.
  The complex of ERBB4 + ERBB2 activates SHC1 group by phosphorylation.
  The complex of ERBB4 + ERBB2 activates GRB2 and PIK3CA group.

## Genes
  PIK3CA (141744440): (RefSeq) phosphatidylinositol 4,5-bisphosphate 3-kinase catalytic subunit alpha isoform [K00922; EC 2.7.1.153]
  PIK3CB (141745454): (RefSeq) phosphatidylinositol 4,5-bisphosphate 3-kinase catalytic subunit beta isoform [K00922; EC 2.7.1.153]
  PIK3CD (141751872): (RefSeq) phosphatidylinositol 4,5-bisphosphate 3-kinase catalytic subunit delta isoform isoform X1 [K00922; EC 2.7.1.153]
  141739865: 1-phosphatidylinositol 4,5-bisphosphate phosphodiesterase gamma-1-like [K01116; EC 3.1.4.11]
  PLCG1 (141750526): (RefSeq) 1-phosphatidylinositol 4,5-bisphosphate phosphodiesterase gamma-1 isoform X1 [K01116; EC 3.1.4.11]
  PIK3R2 (141734196): (RefSeq) phosphatidylinositol 3-kinase regulatory subunit beta [K02649]
  PIK3R1 (141735762): (RefSeq) phosphatidylinositol 3-kinase regulatory subunit alpha isoform X1 [K02649]
  PIK3R3 (141747995): (RefSeq) phosphatidylinositol 3-kinase regulatory subunit gamma isoform X1 [K02649]
  PRKCA (141751399): (RefSeq) protein kinase C alpha type isoform X1 [K02677; EC 2.7.11.13]
  HRAS (141742684): (RefSeq) GTPase HRas [K02833]
  GSK3B (141746054): glycogen synthase kinase 3 beta [K03083; EC 2.7.11.26]
  SOS1 (141740419): son of sevenless [K03099]
  SOS2 (141742100): son of sevenless [K03099]
  EGF (141744079): epidermal growth factor [K04357]
  EGFR (141739079): epidermal growth factor receptor [K04361; EC 2.7.10.1]
  GRB2 (141751355): (RefSeq) growth factor receptor-bound protein 2 [K04364]
  BRAF (141741609): B-Raf proto-oncogene serine/threonine-protein kinase [K04365; EC 2.7.11.1]
  RAF1 (141749475): RAF proto-oncogene serine/threonine-protein kinase [K04366; EC 2.7.11.1]
  MAP2K1 (141748285): mitogen-activated protein kinase kinase 1 [K04368; EC 2.7.12.2]
  MAP2K2 (141734236): mitogen-activated protein kinase kinase 2 [K04369; EC 2.7.12.2]
  MAPK1 (141750547): mitogen-activated protein kinase 1/3 [K04371; EC 2.7.11.24]
  MYC (141739819): Myc proto-oncogene protein [K04377]
  PAK1 (141737541): (RefSeq) serine/threonine-protein kinase PAK 1 [K04409; EC 2.7.11.1]
  PAK2 (141744879): p21-activated kinase 2 [K04410; EC 2.7.11.1]
  MAP2K4 (141751005): mitogen-activated protein kinase kinase 4 [K04430; EC 2.7.12.2]
  MAP2K7 (141734845): mitogen-activated protein kinase kinase 7 [K04431; EC 2.7.12.2]
  CRK (141746266): C-crk adapter molecule crk [K04438]
  CRKL (141750984): C-crk adapter molecule crk [K04438]
  MAPK10 (141744006): mitogen-activated protein kinase 8/9/10 (c-Jun N-terminal kinase) [K04440; EC 2.7.11.24]
  MAPK8 (141744685): mitogen-activated protein kinase 8/9/10 (c-Jun N-terminal kinase) [K04440; EC 2.7.11.24]
  MAPK9 (141749674): mitogen-activated protein kinase 8/9/10 (c-Jun N-terminal kinase) [K04440; EC 2.7.11.24]
  JUN (141747059): transcription factor AP-1 [K04448]
  141736789: RAC serine/threonine-protein kinase [K04456; EC 2.7.11.1]
  AKT3 (141740762): RAC serine/threonine-protein kinase [K04456; EC 2.7.11.1]
  AKT1 (141742183): RAC serine/threonine-protein kinase [K04456; EC 2.7.11.1]
  CAMK2B (141733490): calcium/calmodulin-dependent protein kinase (CaM kinase) II [K04515; EC 2.7.11.17]
  CAMK2D (141743724): calcium/calmodulin-dependent protein kinase (CaM kinase) II [K04515; EC 2.7.11.17]
  CAMK2G (141744722): calcium/calmodulin-dependent protein kinase (CaM kinase) II [K04515; EC 2.7.11.17]
  CAMK2A (141750005): calcium/calmodulin-dependent protein kinase (CaM kinase) II [K04515; EC 2.7.11.17]
  RPS6KB2 (141742913): ribosomal protein S6 kinase beta [K04688; EC 2.7.11.1]
  RPS6KB1 (141746116): ribosomal protein S6 kinase beta [K04688; EC 2.7.11.1]
  CBL (141732349): (RefSeq) E3 ubiquitin-protein ligase CBL [K04707; EC 2.3.2.27]
  ERBB2 (141732674): receptor tyrosine-protein kinase erbB-2 [K05083; EC 2.7.10.1]
  ERBB3 (141733988): receptor tyrosine-protein kinase erbB-3 [K05084; EC 2.7.10.1]
  ERBB4 (141746901): receptor tyrosine-protein kinase erbB-4 [K05085; EC 2.7.10.1]
  NRG2 (141749841): neuregulin 2 [K05456]
  NRG3 (141745503): neuregulin 3 [K05457]
  NRG4 (141748796): neuregulin 4 [K05458]
  SRC (141750243): (RefSeq) proto-oncogene tyrosine-protein kinase Src isoform X1 [K05704; EC 2.7.10.2]
  PTK2 (141739844): focal adhesion kinase 1 [K05725; EC 2.7.10.2]
  PAK3 (141749055): p21-activated kinase 3 [K05733; EC 2.7.11.1]
  PAK6 (141742983): p21-activated kinase 6 [K05735; EC 2.7.11.1]
  PAK5 (141740204): p21-activated kinase 5 [K05736; EC 2.7.11.1]
  PLCG2 (141741786): (RefSeq) 1-phosphatidylinositol 4,5-bisphosphate phosphodiesterase gamma-2 [K05859; EC 3.1.4.11]
  SHC1 (141734479): SHC-transforming protein 1 [K06279]
  ABL1 (141751528): abelson tyrosine-protein kinase 1 [K06619; EC 2.7.10.2]
  CDKN1B (141744256): cyclin-dependent kinase inhibitor 1B [K06624]
  CDKN1A (141733733): cyclin-dependent kinase inhibitor 1A [K06625]
  141737811: cyclin-dependent kinase inhibitor 1A [K06625]
  MTOR (141751893): (RefSeq) serine/threonine-protein kinase mTOR isoform X1 [K07203; EC 2.7.11.1]
  EIF4EBP1 (141733420): eukaryotic translation initiation factor 4E binding protein 1 [K07205]
  KRAS (141743331): (RefSeq) GTPase KRas isoform X1 [K07827]
  NRAS (141733799): (RefSeq) GTPase NRas isoform X1 [K07828]
  HBEGF (141750000): heparin-binding EGF-like growth factor [K08523]
  TGFA (141733369): transforming growth factor, alpha [K08774]
  ABL2 (141747224): abelson tyrosine-protein kinase 2 [K08887; EC 2.7.10.2]
  GAB1 (141743864): GRB2-associated-binding protein 1 [K09593]
  AREG (141743719): amphiregulin [K09782]
  EREG (141743533): epiregulin [K09784]
  141732499: signal transducer and activator of transcription 5B [K11224]
  SHC2 (141734290): SHC-transforming protein 2 [K17447]
  SHC3 (141735915): SHC-transforming protein 3 [K17448]
  SHC4 (141748743): SHC-transforming protein 4 [K17449]
  PRKCB (141747800): classical protein kinase C beta type [K19662; EC 2.7.11.13]
  CBLB (141747021): (RefSeq) E3 ubiquitin-protein ligase CBL-B isoform X1 [K22517; EC 2.3.2.27]
